UDP-alpha-D-glucuronate biosynthesis in Colwellia chukchiensis

Class: Nucleotide-sugar biosynthesis. Proteins placed by automatic annotation (unreviewed entries).

Sub-pathway: UDP-alpha-D-glucuronate from UDP-alpha-D-glucose
Step 1 of 1: UDP-glucose 6-dehydrogenase (EC 1.1.1.22). Genes: SAMN05216262_101417 (A0A1H7HA86)
  UDP-alpha-D-glucose + 2 NAD(+) + H2O = UDP-alpha-D-glucuronate + 2 NADH + 3 H(+) [RHEA:23596]
